EMBL GEMs Caballeronia sordidicola: Pyrimidine metabolism
Organism: Caballeronia sordidicola
4 reactions and 3 genes.
The model file names no subsystems; reactions are grouped by the subsystem or pathway that their identifiers have in BiGG, VMH, KEGG or MetaCyc, so a group may be only a fragment of its pathway.

reaction | equation | compartment | EC | gene rule | PMID
DCTPD2: DCTP deaminase | CTP + H+ + H2O => Ammonium + UTP | cytosol | 3.5.4.13 | WP_056351848.1 | -
NTP7: Nucleoside-triphosphatase (UTP) | H2O + UTP => H+ + Phosphate + UDP | cytosol | 3.6.1.5 | WP_082850336.1 | -
ITCY: ITP:cytidine 5'-phosphotransferase | Cytidine + ITP => CMP + H+ + IDP | cytosol | 2.7.1.48 | WP_060858831.1 | -
URIK3: Uridine kinase (ITP:Uridine) | ITP + Uridine => H+ + IDP + UMP | cytosol | 2.7.1.48 | WP_060858831.1 | -